1-deoxy-D-xylulose 5-phosphate biosynthesis in Marinobacter lipolyticus SM19

Class: Metabolic intermediate biosynthesis. Proteins placed by automatic annotation (unreviewed entries).

Sub-pathway: 1-deoxy-D-xylulose 5-phosphate from D-glyceraldehyde 3-phosphate and pyruvate
Step 1 of 1: 1-deoxy-D-xylulose-5-phosphate synthase (EC 2.2.1.7). Genes: dxs (MARLIPOL_14180, R8AYI8)
  D-glyceraldehyde 3-phosphate + pyruvate + H(+) = 1-deoxy-D-xylulose 5-phosphate + CO2 [RHEA:12605]
